Organism: Gloeomargaritales cyanobacterium VI4D9, genome GCA_022206215.1 (Cyanobacteriota); 8 of 16 orthologous groups of one pathway present.

- GltA, Citrate synthase (COG0372; EC 2.3.3.16): LQF76_12140 (WAS04753.1, 382 aa)
- AcnB, Aconitase B (COG1049; EC 4.2.1.3): LQF76_01825 (WAS05654.1, 843 aa)
- Icd, Isocitrate dehydrogenase (COG0538; EC 1.1.1.42): LQF76_02150 (WAS05717.1, 480 aa)
- LeuB, Isocitrate dehydrogenase (COG0473; EC 1.1.1.42): LQF76_03415 (WAS05956.1, 364 aa)
- SdhA, Succinate dehydrogenase, flavoprotein subunit (COG1053; EC 1.3.5.1): LQF76_03410 (WAS05955.1, 631 aa)
- SdhB/FrdB, Succinate dehydrogenase, Fe-S protein subunit (COG0479; EC 1.3.5.1): LQF76_08310 (WAS04038.1, 243 aa)
- FumC, Fumarase hydratase, class II (COG0114; EC 4.2.1.2): LQF76_02195 (WAS05726.1, 467 aa), LQF76_12225 (WAS04769.1, 65 aa)
- Mdh, Malate dehydrogenase (COG0039; EC 1.1.1.37): LQF76_03610 (WAS05990.1, 320 aa)
Not found in this genome: AcnA (COG1048), IcdM (COG2838), SucA (COG0567), SucD (COG0074), SucC (COG0045), TtdA (COG1951), FumA (COG1838), AllD (COG2055)

Pathway or system: TCA cycle.
